One subsystem of L3_c (haecon-GEM), a genome-scale metabolic model of Haemonchus contortus: 14 reactions and 5 genes.

1. MAR02129, EC 1.14.13.-
   calcidiol + H+ + NADPH + O2 -> 23s,25-dihydroxyvitamin D3 + H2O + NADP+  (cytosol)
   Genes: V3C99_013139 or V3C99_015041 or V3C99_015153 or V3C99_015162

2. MAR02131, EC 1.14.13.-
   23s,25-dihydroxyvitamin D3 + H+ + NADH + O2 -> 23S,25,26-trihydroxyvitamin D3 + H2O + NAD+  (cytosol)
   Genes: V3C99_013139 or V3C99_015041 or V3C99_015153 or V3C99_015162

3. MAR02133, EC 1.14.13.-
   23S,25,26-trihydroxyvitamin D3 + O2 -> 25-hydroxyvitamin D3-26,23-lactol + H2O2  (cytosol)
   Genes: V3C99_013139 or V3C99_015041 or V3C99_015153 or V3C99_015162

4. MAR02135, EC 1.14.13.-
   25-hydroxyvitamin D3-26,23-lactol + O2 -> 25-hydroxyvitamin D3-26,23-lactone + H2O2  (cytosol)
   Genes: V3C99_013139 or V3C99_015041 or V3C99_015153 or V3C99_015162

5. MAR02130, EC 1.14.13.-
   calcidiol + H+ + NADPH + O2 -> 23s,25-dihydroxyvitamin D3 + H2O + NADP+  (mitochondria)
   Genes: V3C99_013139 or V3C99_015041 or V3C99_015153 or V3C99_015162

6. MAR02132, EC 1.14.13.-
   23s,25-dihydroxyvitamin D3 + H+ + NADH + O2 -> 23S,25,26-trihydroxyvitamin D3 + H2O + NAD+  (mitochondria)
   Genes: V3C99_013139 or V3C99_015041 or V3C99_015153 or V3C99_015162

7. MAR02134, EC 1.14.13.-
   23S,25,26-trihydroxyvitamin D3 + O2 -> 25-hydroxyvitamin D3-26,23-lactol + H2O2  (mitochondria)
   Genes: V3C99_013139 or V3C99_015041 or V3C99_015153 or V3C99_015162

8. MAR02136, EC 1.14.13.-
   25-hydroxyvitamin D3-26,23-lactol + O2 -> 25-hydroxyvitamin D3-26,23-lactone + H2O2  (mitochondria)
   Genes: V3C99_013139 or V3C99_015041 or V3C99_015153 or V3C99_015162

9. MAR02137, EC 1.14.13.126
   calcidiol + H+ + NADPH + O2 -> (24R)-24,25-dihydroxycalciol + H2O + NADP+  (cytosol)
   Genes: V3C99_012602

10. MAR02139, EC 1.14.13.126
   (24R)-24,25-dihydroxycalciol + H+ + NADH + O2 -> calcitetrol + H2O + NAD+  (cytosol)
   Genes: V3C99_012602

11. MAR02142, EC 1.14.13.-
   calcitetrol + H+ + NADPH + O2 -> 24-oxo-1alpha,25-dihydroxyvitamin D3 + 2 H2O + NADP+  (cytosol)
   Genes: V3C99_013139 or V3C99_015041 or V3C99_015153 or V3C99_015162

12. MAR02144, EC 1.14.13.-
   24-oxo-1alpha,25-dihydroxyvitamin D3 + H+ + NADPH + O2 -> 24-oxo-1alpha,23,25-trihydroxyvitamin D3 + H2O + NADP+  (cytosol)
   Genes: V3C99_013139 or V3C99_015041 or V3C99_015153 or V3C99_015162

13. MAR02143, EC 1.14.13.-
   calcitetrol + H+ + NADPH + O2 -> 24-oxo-1alpha,25-dihydroxyvitamin D3 + 2 H2O + NADP+  (mitochondria)
   Genes: V3C99_013139 or V3C99_015041 or V3C99_015153 or V3C99_015162

14. MAR02145, EC 1.14.13.-
   24-oxo-1alpha,25-dihydroxyvitamin D3 + H+ + NADPH + O2 -> 24-oxo-1alpha,23,25-trihydroxyvitamin D3 + H2O + NADP+  (mitochondria)
   Genes: V3C99_013139 or V3C99_015041 or V3C99_015153 or V3C99_015162

Genes: V3C99_013139, V3C99_015041, V3C99_015153, V3C99_015162, V3C99_012602

Subsystem: Vitamin D metabolism